Gut microbiome atlas model msp_0769: Amino sugar and nucleotide sugar metabolism
Organism: Agathobaculum butyriciproducens (metagenomic species pangenome msp_0769)
18 reactions.
The model file names no subsystems; reactions are grouped by the subsystem or pathway that their identifiers have in BiGG, VMH, KEGG or MetaCyc, so a group may be only a fragment of its pathway.

reaction | equation | compartment | EC | gene rule | PMID
rxn00016: Hexosaminidase | H2O + Chitobiose => 2 N-Acetyl-D-glucosamine | cytosol | 3.2.1.52 | - | -
rxn06883: Protein-N(pai)-phosphohistidine:sugar N(pai)-phosphotransferase | H+ + N-Acetyl-D-glucosamine + Protein N-pros-phosphohistidine => N-Acetyl-D-glucosamine 6-phosphate + Protein histidine | cytosol | 2.7.1.69 | - | -
rxn01484: N-Acetyl-D-glucosamine-6-phosphate amidohydrolase | H2O + N-Acetyl-D-glucosamine 6-phosphate => Acetate + D-Glucosamine phosphate | cytosol | 3.5.1.25 | - | -
rxn00552: D-Glucosamine-6-phosphate ketol-isomerase(deaminating) | H2O + D-Glucosamine phosphate <=> NH3 + D-fructose-6-phosphate | cytosol | 3.5.99.6 | - | -
rxn01485: D-Glucosamine 1-phosphate 1,6-phosphomutase | D-Glucosamine1-phosphate <=> D-Glucosamine phosphate | cytosol | 5.4.2.10, 5.4.2.2 | - | -
rxn14191: Protein-N(pai)-phosphohistidine:sugar N(pai)-phosphotransferase | N-Acetylmuramate + Protein N-pros-phosphohistidine <=> Protein histidine + MurNAc 6-phosphate | cytosol | 2.7.1.69 | - | -
rxn00827: CTP:N-acylneuraminate cytidylyltransferase | CTP + Neu5Ac => PPi + CMP-N-acetylneuraminate | cytosol | 2.7.7.43 | - | -
rxn02943: CTP:N-acylneuraminate cytidylyltransferase | CTP + NeuNGc => PPi + CMP-NeuNGc | cytosol | 2.7.7.43 | - | -
rxn03638: Acetyl-CoA:D-glucosamine-1-phosphate N-acetyltransferase | Acetyl-CoA + D-Glucosamine1-phosphate => CoA + H+ + N-Acetyl-D-glucosamine1-phosphate | cytosol | 2.3.1.157, 2.3.1.4 | - | -
rxn00293: UTP:N-acetyl-alpha-D-glucosamine-1-phosphate uridylyltransferase | UTP + N-Acetyl-D-glucosamine1-phosphate <=> PPi + UDP-N-acetylglucosamine | cytosol | 2.7.7.23 | - | -
rxn00297: UDP-N-acetyl-D-glucosamine 2-epimerase | UDP-N-acetylglucosamine <=> UDP-N-acetyl-D-mannosamine | cytosol | 5.1.3.14 | - | -
rxn01953 | H2O + UDP-N-acetyl-D-mannosamine => UDP + N-Acetyl-D-mannosamine | cytosol | 3.1.4.-, 5.1.3.14 | - | -
rxn01951: ATP:N-acyl-D-mannosamine 6-phosphotransferase | ATP + N-Acetyl-D-mannosamine => ADP + N-Acetylmannosamine 6-phosphate | cytosol | 2.7.1.60 | - | -
rxn02377: UDP-N-acetyl-D-mannosamine:NAD+ 1-oxidoreductase | H2O + 2 NAD + UDP-N-acetyl-D-mannosamine => 2 NADH + 3 H+ + UDP-N-acetyl-D-mannosaminouronate | cytosol | 1.1.1.- | - | -
rxn00461: Phosphoenolpyruvate:UDP-N-acetyl-D-glucosamine | UDP-N-acetylglucosamine + Phosphoenolpyruvate <=> Phosphate + H+ + UDP-N-acetylglucosamine enolpyruvate | cytosol | 2.5.1.7 | - | -
rxn02284: UDP-N-acetylmuramate:NADP+ oxidoreductase | NADH + H+ + UDP-N-acetylglucosamine enolpyruvate => NAD + UDP-MurNAc | cytosol | 1.1.1.158 | - | -
rxn02285: UDP-N-acetylmuramate:NADP+ oxidoreductase | NADPH + H+ + UDP-N-acetylglucosamine enolpyruvate => NADP + UDP-MurNAc | cytosol | 1.1.1.158 | - | -
rxn07474 | 2-Oxoglutarate + UDP-L-Ara4N => L-Glutamate + UDP-L-Ara4O | cytosol | 2.6.1.- | - | -